Organism: Musa acuminata
Source: MapMan bin assignment (PLAZA 5.0)

Genes assigned to this bin (2):
- Ma06_g24800
- Ma06_g26150

MapMan bin: Protein biosynthesis > ribosome biogenesis > small ribosomal subunit (SSU) > SSU processome > pre-40S ribosomal subunit nuclear assembly > UtpB module > assembly factor (UTP18)
Identifier: 17.1.3.2.1.3.1
Parent bin: Protein biosynthesis > ribosome biogenesis > small ribosomal subunit (SSU) > SSU processome > pre-40S ribosomal subunit nuclear assembly > UtpB module
